Transport reactions in Caenorhabditis elegans (part 15 of 20)
Subsystem of Worm-GEM, a genome-scale metabolic model of Caenorhabditis elegans, version 2.1.0. It holds 3801 reactions and 274 genes.

2619. transport of lignocerate (cytosol to extracellular)
   lignocerate [extracellular] => lignocerate [cytosol]
   Genes: lbp-7 or acs-20 or scav-2 or lbp-8 or lbp-5 or lbp-6
   Evidence: PMID 12856180, 12883891, 11023036, 1554704, 18021224, 4553030, 793184, 8725559, 8781017, 12739169

2620. transport of lignocerate (cytosol to extracellular), EC 6.2.1.-
   lignocerate [extracellular] + Na+ [extracellular] => lignocerate [cytosol] + Na+ [cytosol]
   Genes: acs-20

2621. Lignocerate Transport by FATP
   ATP [cytosol] + CoA [cytosol] + lignocerate [extracellular] => AMP [cytosol] + PPi [cytosol] + tetracosanoyl-CoA [cytosol]
   Genes: acs-20

2622. transport of tetracosanoyl-CoA (cytosol to peroxisome)
   tetracosanoyl-CoA [cytosol] <=> tetracosanoyl-CoA [peroxisome]
   Genes: pmp-4

2623. transport of lignocericyl-CoA from cytosol to peroxisome
   ATP [cytosol] + H2O [cytosol] + tetracosanoyl-CoA [cytosol] => ADP [cytosol] + H+ [cytosol] + Pi [cytosol] + tetracosanoyl-CoA [peroxisome]
   Genes: pmp-4
   Evidence: PMID 17039367, 11248239, 18854420

2624. transport of linoleate (cytosol to lysosome)
   linoleate [lysosome] => linoleate [cytosol]

2625. transport of linoleate (cytosol to extracellular)
   ATP [cytosol] + H2O [cytosol] + linoleate [cytosol] => ADP [cytosol] + H+ [cytosol] + linoleate [extracellular] + Pi [cytosol]
   Evidence: PMID 16858612

2626. transport of linoleate (cytosol to extracellular)
   linoleate [extracellular] => linoleate [cytosol]
   Genes: lbp-7 or acs-20 or scav-2 or lbp-8 or lbp-5 or lbp-6
   Evidence: PMID 12883891, 12856180, 11023036, 1554704, 18021224, 4553030, 793184, 8725559, 8781017, 12739169

2627. Uptake of Linoleic Acid
   ATP [cytosol] + CoA [cytosol] + linoleate [extracellular] => AMP [cytosol] + linoleoyl-CoA [cytosol] + PPi [cytosol]
   Genes: acs-20
   Evidence: PMID 10518211, 20086080, 12856180, 26635907

2628. Transport Reaction, EC 2.3.1.15
   linoleoyl-CoA [cytosol] <=> linoleoyl-CoA [endoplasmic reticulum]
   Evidence: PMID 17466261

2629. transport of linoleoyl-CoA (cytosol to peroxisome)
   ATP [cytosol] + H2O [cytosol] + linoleoyl-CoA [cytosol] => ADP [cytosol] + H+ [cytosol] + linoleoyl-CoA [peroxisome] + Pi [cytosol]
   Genes: idhg-1 or idhg-2 or pmp-4 or cmk-1 or spk-1 or Y54G2A.18
   Evidence: PMID 18619829

2630. transport of linolenate (cytosol to lysosome)
   linolenate [lysosome] => linolenate [cytosol]

2631. transport of margaric acid (cytosol to lysosome)
   margaric acid [lysosome] => margaric acid [cytosol]

2632. transport of margaric acid (cytosol to extracellular)
   ATP [cytosol] + H2O [cytosol] + margaric acid [cytosol] => ADP [cytosol] + H+ [cytosol] + margaric acid [extracellular] + Pi [cytosol]

2633. transport of margaric acid (cytosol to extracellular)
   margaric acid [extracellular] => margaric acid [cytosol]
   Genes: lbp-7 or acs-20 or scav-2 or lbp-8 or lbp-5 or lbp-6

2634. transport of mead acid (cytosol to lysosome)
   mead acid [lysosome] => mead acid [cytosol]

2635. transport of mead acid (cytosol to extracellular)
   ATP [cytosol] + H2O [cytosol] + mead acid [cytosol] => ADP [cytosol] + H+ [cytosol] + mead acid [extracellular] + Pi [cytosol]

2636. transport of mead acid (cytosol to extracellular)
   mead acid [extracellular] => mead acid [cytosol]
   Genes: lbp-7 or acs-20 or scav-2 or lbp-8 or lbp-5 or lbp-6

2637. transport of myristic acid (cytosol to lysosome)
   myristic acid [lysosome] => myristic acid [cytosol]

2638. transport of myristic acid (cytosol to extracellular)
   ATP [cytosol] + H2O [cytosol] + myristic acid [cytosol] => ADP [cytosol] + H+ [cytosol] + myristic acid [extracellular] + Pi [cytosol]
   Evidence: PMID 16858612

2639. transport of myristic acid (cytosol to extracellular)
   myristic acid [extracellular] => myristic acid [cytosol]
   Genes: lbp-7 or acs-20 or scav-2 or lbp-8 or lbp-5 or lbp-6
   Evidence: PMID 12856180, 12883891, 11023036, 1554704, 18021224, 4553030, 793184, 8725559, 8781017, 12739169

2640. Uptake of Hexadecanoate
   ATP [cytosol] + CoA [cytosol] + myristic acid [extracellular] => AMP [cytosol] + myristoyl-CoA [cytosol] + PPi [cytosol]
   Evidence: PMID 10518211, 20086080, 12856180, 26635907

2641. transport of nervonic acid (cytosol to lysosome)
   nervonic acid [lysosome] => nervonic acid [cytosol]

2642. transport of nervonic acid (cytosol to extracellular)
   ATP [cytosol] + H2O [cytosol] + nervonic acid [cytosol] => ADP [cytosol] + H+ [cytosol] + nervonic acid [extracellular] + Pi [cytosol]

2643. transport of nervonic acid (cytosol to extracellular)
   nervonic acid [extracellular] => nervonic acid [cytosol]
   Genes: lbp-7 or acs-20 or scav-2 or lbp-8 or lbp-5 or lbp-6

2644. transport of nervonic acid (cytosol to extracellular), EC 6.2.1.-
   Na+ [extracellular] + nervonic acid [extracellular] => Na+ [cytosol] + nervonic acid [cytosol]
   Genes: acs-20

2645. Transport of 15-Tetracosenoate, Diffusion
   ATP [cytosol] + H2O [cytosol] + nervonic acid [extracellular] => ADP [cytosol] + H+ [cytosol] + nervonic acid [cytosol] + Pi [cytosol]
   Genes: acs-20
   Evidence: PMID 16868315, 17901542, 16357361, 17495600

2646. transport of nonadecylic acid (cytosol to lysosome)
   nonadecylic acid [lysosome] => nonadecylic acid [cytosol]

2647. transport of nonadecylic acid (cytosol to extracellular)
   ATP [cytosol] + H2O [cytosol] + nonadecylic acid [cytosol] => ADP [cytosol] + H+ [cytosol] + nonadecylic acid [extracellular] + Pi [cytosol]
   Genes: abt-2

2648. transport of nonadecylic acid (cytosol to extracellular)
   nonadecylic acid [extracellular] => nonadecylic acid [cytosol]
   Genes: lbp-7 or acs-20 or scav-2 or lbp-8 or lbp-5 or lbp-6

2649. transport of oleate (cytosol to lysosome)
   oleate [lysosome] => oleate [cytosol]

2650. transport of oleate (cytosol to extracellular)
   ATP [cytosol] + H2O [cytosol] + oleate [cytosol] => ADP [cytosol] + H+ [cytosol] + oleate [extracellular] + Pi [cytosol]
   Genes: abt-2
   Evidence: PMID 16858612

2651. transport of oleate (cytosol to extracellular)
   oleate [extracellular] => oleate [cytosol]
   Genes: lbp-7 or acs-20 or scav-2 or lbp-8 or lbp-5 or lbp-6
   Evidence: PMID 12883891, 12856180, 11023036, 1554704, 18021224, 4553030, 793184, 8725559, 8781017, 12739169

2652. Uptake of Octadecenoate
   ATP [cytosol] + CoA [cytosol] + oleate [extracellular] => AMP [cytosol] + oleoyl-CoA [cytosol] + PPi [cytosol]
   Genes: acs-20
   Evidence: PMID 10518211, 20086080, 12856180, 26635907

2653. Fatty Acid Intracellular Transport
   oleoyl-CoA [cytosol] <=> oleoyl-CoA [peroxisome]

2654. Postulated Transport Reaction, EC 2.3.1.86
   oleoyl-CoA [cytosol] <=> oleoyl-CoA [mitochondria]

2655. transport of oleate (cytosol to extracellular), EC 6.2.1.-
   Na+ [extracellular] + oleate [extracellular] => Na+ [cytosol] + oleate [cytosol]
   Genes: acs-20

2656. transport of omega-3-arachidonic acid (cytosol to lysosome)
   omega-3-arachidonic acid [lysosome] => omega-3-arachidonic acid [cytosol]

2657. transport of omega-3-arachidonic acid (cytosol to extracellular)
   ATP [cytosol] + H2O [cytosol] + omega-3-arachidonic acid [cytosol] => ADP [cytosol] + H+ [cytosol] + omega-3-arachidonic acid [extracellular] + Pi [cytosol]

2658. transport of omega-3-arachidonic acid (cytosol to extracellular)
   omega-3-arachidonic acid [extracellular] => omega-3-arachidonic acid [cytosol]
   Genes: lbp-7 or acs-20 or scav-2 or lbp-8 or lbp-5 or lbp-6

2659. transport of palmitate (cytosol to lysosome)
   palmitate [lysosome] => palmitate [cytosol]

2660. transport of palmitolate (cytosol to lysosome)
   palmitolate [lysosome] => palmitolate [cytosol]

2661. transport of pentadecylic acid (cytosol to lysosome)
   pentadecylic acid [lysosome] => pentadecylic acid [cytosol]

2662. transport of pentadecylic acid (cytosol to extracellular)
   ATP [cytosol] + H2O [cytosol] + pentadecylic acid [cytosol] => ADP [cytosol] + H+ [cytosol] + pentadecylic acid [extracellular] + Pi [cytosol]

2663. transport of pentadecylic acid (cytosol to extracellular)
   pentadecylic acid [extracellular] => pentadecylic acid [cytosol]
   Genes: lbp-7 or acs-20 or scav-2 or lbp-8 or lbp-5 or lbp-6

2664. transport of physeteric acid (cytosol to lysosome)
   physeteric acid [lysosome] => physeteric acid [cytosol]

2665. transport of physeteric acid (cytosol to extracellular)
   ATP [cytosol] + H2O [cytosol] + physeteric acid [cytosol] => ADP [cytosol] + H+ [cytosol] + physeteric acid [extracellular] + Pi [cytosol]
   Genes: abt-2

2666. transport of physeteric acid (cytosol to extracellular)
   physeteric acid [extracellular] => physeteric acid [cytosol]
   Genes: lbp-7 or acs-20 or scav-2 or lbp-8 or lbp-5 or lbp-6

2667. transport of stearate (cytosol to lysosome)
   stearate [lysosome] => stearate [cytosol]

2668. transport of stearate (cytosol to extracellular)
   ATP [cytosol] + H2O [cytosol] + stearate [cytosol] => ADP [cytosol] + H+ [cytosol] + Pi [cytosol] + stearate [extracellular]
   Genes: abt-2
   Evidence: PMID 16858612

2669. transport of stearate (cytosol to extracellular)
   stearate [extracellular] => stearate [cytosol]
   Genes: lbp-7 or acs-20 or scav-2 or lbp-8 or lbp-5 or lbp-6
   Evidence: PMID 12883891, 12856180, 11023036, 1554704, 18021224, 4553030, 793184, 8725559, 8781017, 12739169

2670. transport of stearate (cytosol to extracellular), EC 6.2.1.-
   Na+ [extracellular] + stearate [extracellular] => Na+ [cytosol] + stearate [cytosol]
   Genes: acs-20

2671. Uptake of Octadecanoate (N-C18:0)
   ATP [cytosol] + CoA [cytosol] + stearate [extracellular] => AMP [cytosol] + PPi [cytosol] + stearoyl-CoA [cytosol]
   Evidence: PMID 10518211, 20086080, 12856180, 26635907

2672. Fatty Acid Intracellular Transport, EC 2.4.3.7
   stearoyl-CoA [cytosol] <=> stearoyl-CoA [peroxisome]

2673. transport of stearoyl-CoA from cytosol to peroxisomes
   ATP [cytosol] + H2O [cytosol] + stearoyl-CoA [cytosol] => ADP [cytosol] + H+ [cytosol] + Pi [cytosol] + stearoyl-CoA [peroxisome]
   Genes: pmp-4
   Evidence: PMID 10856709, 9063439, 11257506

2674. transport of tricosanoic acid (cytosol to lysosome)
   tricosanoic acid [lysosome] => tricosanoic acid [cytosol]

2675. transport of tricosanoic acid (cytosol to extracellular)
   ATP [cytosol] + H2O [cytosol] + tricosanoic acid [cytosol] => ADP [cytosol] + H+ [cytosol] + Pi [cytosol] + tricosanoic acid [extracellular]
   Genes: abt-2

2676. transport of tricosanoic acid (cytosol to extracellular)
   tricosanoic acid [extracellular] => tricosanoic acid [cytosol]
   Genes: lbp-7 or acs-20 or scav-2 or lbp-8 or lbp-5 or lbp-6

2677. transport of tridecylic acid (cytosol to lysosome)
   tridecylic acid [lysosome] => tridecylic acid [cytosol]

2678. transport of tridecylic acid (cytosol to extracellular)
   ATP [cytosol] + H2O [cytosol] + tridecylic acid [cytosol] => ADP [cytosol] + H+ [cytosol] + Pi [cytosol] + tridecylic acid [extracellular]
   Genes: abt-2

2679. transport of tridecylic acid (cytosol to extracellular)
   tridecylic acid [extracellular] => tridecylic acid [cytosol]
   Genes: lbp-7 or acs-20 or scav-2 or lbp-8 or lbp-5 or lbp-6

2680. transport of ximenic acid (cytosol to lysosome)
   ximenic acid [lysosome] => ximenic acid [cytosol]

2681. transport of ximenic acid (cytosol to extracellular)
   ATP [cytosol] + H2O [cytosol] + ximenic acid [cytosol] => ADP [cytosol] + H+ [cytosol] + Pi [cytosol] + ximenic acid [extracellular]

2682. transport of ximenic acid (cytosol to extracellular)
   ximenic acid [extracellular] => ximenic acid [cytosol]
   Genes: lbp-7 or acs-20 or scav-2 or lbp-8 or lbp-5 or lbp-6

2683. Transport of 2-Phospho-D-Glycerate
   2-phospho-D-glycerate [extracellular] <=> 2-phospho-D-glycerate [cytosol]

2684. Transport of Choline Phosphate
   phosphocholine [extracellular] <=> phosphocholine [cytosol]

2685. transport of phosphocholine (cytosol to Golgi apparatus)
   phosphocholine [cytosol] <=> phosphocholine [Golgi apparatus]

2686. transport of phosphocholine (cytosol to lysosome)
   phosphocholine [cytosol] <=> phosphocholine [lysosome]

2687. Choline Phosphate Intracellular Transport
   phosphocholine [cytosol] <=> phosphocholine [nucleus]

2688. Transport of Cystine
   L-cystathionine [extracellular] <=> L-cystathionine [cytosol]

2689. transport of L-cystathionine (cytosol to mitochondria)
   L-cystathionine [cytosol] <=> L-cystathionine [mitochondria]

2690. Transport of Dihydroxyacetone Phosphate
   DHAP [extracellular] <=> DHAP [cytosol]

2691. Transport of Dimethylglycine
   dimethylglycine [extracellular] <=> dimethylglycine [cytosol]

2692. transport of dimethylglycine (cytosol to mitochondria)
   dimethylglycine [cytosol] <=> dimethylglycine [mitochondria]

2693. Transport of Fumarate
   fumarate [extracellular] <=> fumarate [cytosol]

2694. transport of fumarate (cytosol to mitochondria)
   fumarate [cytosol] + Pi [mitochondria] => fumarate [mitochondria] + Pi [cytosol]
   Genes: slc-25A10

2695. Transport of Glycerophosphocholine
   sn-glycerol-3-PC [extracellular] <=> sn-glycerol-3-PC [cytosol]

2696. Transport of D-Glucuronate
   glucuronate [extracellular] <=> glucuronate [cytosol]

2697. transport of glucuronate (cytosol to endoplasmic reticulum)
   glucuronate [cytosol] => glucuronate [endoplasmic reticulum]

2698. transport of glucuronate (cytosol to lysosome)
   glucuronate [cytosol] + H+ [cytosol] <=> glucuronate [lysosome] + H+ [lysosome]
   Genes: slc-17.2

2699. Transport of Xanthine
   xanthine [extracellular] <=> xanthine [cytosol]

2700. Transport of XMP
   xanthosine-5-phosphate [extracellular] <=> xanthosine-5-phosphate [cytosol]

2701. Transport of Xanthosine
   xanthosine [extracellular] <=> xanthosine [cytosol]

2702. Transport of 3-Phospho-D-Glycerate
   3-phospho-D-glycerate [extracellular] <=> 3-phospho-D-glycerate [cytosol]

2703. transport of 3-phospho-D-glycerate (cytosol to mitochondria)
   3-phospho-D-glycerate [cytosol] <=> 3-phospho-D-glycerate [mitochondria]
   Evidence: PMID 4358819

2704. Transport of UDP-Glucuronate
   UDP-glucuronate [extracellular] <=> UDP-glucuronate [cytosol]

2705. Transport of Glycerophosphoric Acid
   sn-glycerol-3-phosphate [extracellular] <=> sn-glycerol-3-phosphate [cytosol]

2706. transport of sn-glycerol-3-phosphate (cytosol to mitochondria)
   Pi [mitochondria] + sn-glycerol-3-phosphate [cytosol] => Pi [cytosol] + sn-glycerol-3-phosphate [mitochondria]
   Evidence: PMID 12811562

2707. transport of sn-glycerol-3-phosphate (cytosol to mitochondria)
   sn-glycerol-3-phosphate [cytosol] => sn-glycerol-3-phosphate [mitochondria]

2708. Formation of Glycerol-3-Phosphate, EC 3.1.1.4
   Glycerol 2-Phosphate <=> sn-glycerol-3-phosphate  (cytosol)
   Evidence: PMID 182119, 3829393

2709. Transport of Nicotinate D-Ribonucleotide
   nicotinate ribonucleotide [extracellular] <=> nicotinate ribonucleotide [cytosol]

2710. transport of nicotinate ribonucleotide (cytosol to nucleus)
   nicotinate ribonucleotide [cytosol] <=> nicotinate ribonucleotide [nucleus]

2711. Transport of Orotidylic Acid
   orotidine-5-phosphate [extracellular] <=> orotidine-5-phosphate [cytosol]

2712. Heme Transport by ABCg2
   ATP [cytosol] + H2O [cytosol] + heme [cytosol] => ADP [cytosol] + H+ [cytosol] + heme [extracellular] + Pi [cytosol]
   Genes: wht-1 or wht-2 or wht-6 or wht-8

2713. Transport of L-Arginosuccinic Acid
   argininosuccinate [cytosol] => argininosuccinate [extracellular]

2714. Transport of O-Propanoylcarnitine
   Na+ [cytosol] + O-propanoylcarnitine [cytosol] => Na+ [extracellular] + O-propanoylcarnitine [extracellular]
   Genes: oct-1

2715. Transport of O-Propanoylcarnitine, Sodium Symport
   O-propanoylcarnitine [cytosol] <=> O-propanoylcarnitine [extracellular]

2716. Transport of Azelaic Acid (C08261, Azelate), Extracellular
   azelaic acid [cytosol] <=> azelaic acid [extracellular]

2717. Secretion of 3-Methyl-Thio-Propionate, EC 3.1.1.3
   3-Methyl-Thio-Propionate [cytosol] => 3-Methyl-Thio-Propionate [extracellular]
   Evidence: PMID 3899101, 3085650, 1770796, 3689352

2718. Transport of Elaidic Carnitine, Sodium Symport, EC 3.1.1.4
   (9E)-octadecenoylcarnitine [cytosol] + Na+ [cytosol] <=> (9E)-octadecenoylcarnitine [extracellular] + Na+ [extracellular]

2719. Transport of Elaidic Carnitine by Diffusion
   (9E)-octadecenoylcarnitine [cytosol] <=> (9E)-octadecenoylcarnitine [extracellular]

2720. Transport of Phenyl Lactate, EC 3.1.1.4
   H+ [cytosol] + Phenyllactate [cytosol] <=> H+ [extracellular] + Phenyllactate [extracellular]

2721. Transport of 21-Hydroxypregnenolone, Active Transport, EC 3.1.1.4
   21-hydroxypregnenolone [cytosol] + ATP [cytosol] + H2O [cytosol] => 21-hydroxypregnenolone [extracellular] + ADP [cytosol] + H+ [cytosol] + Pi [cytosol]

2722. Transport of 21-Hydroxypregnenolone, Diffusion, EC 3.1.1.4
   21-hydroxypregnenolone [cytosol] <=> 21-hydroxypregnenolone [extracellular]

2723. Transport of 3- (4-Hydroxyphenyl)Lactate, EC 3.1.1.4
   4-hydroxyphenyllactate [cytosol] + H+ [cytosol] <=> 4-hydroxyphenyllactate [extracellular] + H+ [extracellular]

2724. transport of 3-(3-Hydroxy-Phenyl)Propionate Hydroxy... (cytosol to extracellular), EC 3.1.1.4
   3-(3-Hydroxy-Phenyl)Propionate Hydroxy Derivative Glucuronide [cytosol] <=> 3-(3-Hydroxy-Phenyl)Propionate Hydroxy Derivative Glucuronide [extracellular]
   Evidence: PMID 11375750

2725. Transpot of 3-Hydroxypropionate, EC 3.1.1.4
   hydracrylate [cytosol] <=> hydracrylate [extracellular]

2726. Transport of 3-Methoxytyramine, Diffusion, EC 3.1.1.4
   3-methoxytyramine [cytosol] <=> 3-methoxytyramine [extracellular]

2727. Transport of 3-Ureidoisobutyrate, Diffusion, EC 3.1.1.4
   3-ureidoisobutyrate [cytosol] <=> 3-ureidoisobutyrate [extracellular]

2728. Diffusion of 4-Acetamidobutanoate, EC 3.1.1.4
   4-acetamidobutanoate [extracellular] <=> 4-acetamidobutanoate [cytosol]

2729. Transport of 4- (Trimethylammonio)Butanoate, Sodium Symport, EC 3.1.1.4
   gamma-butyrobetaine [cytosol] + Na+ [cytosol] <=> gamma-butyrobetaine [extracellular] + Na+ [extracellular]

2730. Transport of 4- (Trimethylammonio)Butanoate, Proton Symport, EC 3.1.1.4
   gamma-butyrobetaine [cytosol] + H+ [cytosol] <=> gamma-butyrobetaine [extracellular] + H+ [extracellular]

2731. Transport of 5, 6-Dihydrouracil, Sodium Symport, EC 3.1.1.4
   5,6-Dihydrouracil [cytosol] + Na+ [cytosol] <=> 5,6-Dihydrouracil [extracellular] + Na+ [extracellular]

2732. Transport of 5, 6-Dihydrouracil, Diffusion, EC 3.1.1.4
   5,6-Dihydrouracil [cytosol] <=> 5,6-Dihydrouracil [extracellular]

2733. Transport of 5(S)-HPETE, Active Transport, EC 3.1.1.4
   5(S)-HPETE [cytosol] + ATP [cytosol] + H2O [cytosol] => 5(S)-HPETE [extracellular] + ADP [cytosol] + H+ [cytosol] + Pi [cytosol]
   Evidence: PMID 9831619, 5555776, 23104810

2734. Transport of 5(S)-HPETE, Diffusion, EC 3.1.1.4
   5(S)-HPETE [cytosol] <=> 5(S)-HPETE [extracellular]

2735. D-Arabitol Transport via Diffusion, EC 3.1.1.4
   D-Arabitol [extracellular] <=> D-Arabitol [cytosol]

2736. D-Arabitol Transport in via Proton Symporter, EC 3.1.1.4
   H+ [extracellular] + D-Arabitol [extracellular] <=> H+ [cytosol] + D-Arabitol [cytosol]

2737. Transport of N-Acetyl-L-Glutamate, Diffusion, EC 3.1.1.4
   N-acetyl-L-glutamate [cytosol] <=> N-acetyl-L-glutamate [extracellular]

2738. Intra-Cellular Transport of Acetyl-Glycine, EC 3.1.1.4
   Acetyl-Glycine [mitochondria] <=> Acetyl-Glycine [cytosol]
   Evidence: PMID 24816252

2739. Extracellular Transport of Acetyl-Glycine, EC 3.1.1.4
   Acetyl-Glycine [cytosol] <=> Acetyl-Glycine [extracellular]
   Evidence: PMID 24816252

2740. Intracellular Transport of Acetyl-Lysine, EC 3.1.1.4
   Acetyl-L-Lysine [mitochondria] <=> Acetyl-L-Lysine [cytosol]

2741. Transport of Acetyl-Lysine, Extracellular, EC 3.1.1.4
   Acetyl-L-Lysine [cytosol] <=> Acetyl-L-Lysine [extracellular]

2742. Diffusion of N(2)-Acetyl-L-Ornithine, EC 3.1.1.4
   N-acetylornithine [cytosol] <=> N-acetylornithine [extracellular]

2743. Intra-Cellular Transport of Acetyl-Threonine, EC 3.1.1.4
   Acetyl-Threonine [mitochondria] <=> Acetyl-Threonine [cytosol]
   Evidence: PMID 24816252

2744. Extracellular Transport of Acetyl-Threonine, EC 3.1.1.4
   Acetyl-Threonine [cytosol] <=> Acetyl-Threonine [extracellular]
   Evidence: PMID 24816252

2745. Transport of adipic acid, Diffusion, EC 3.1.1.4
   adipic acid [cytosol] <=> adipic acid [extracellular]
   Evidence: PMID 20086080, 16829065, 19801636, 10446294

2746. Secretion of 2-hydroxyadipic acid, EC 3.1.1.4
   2-hydroxyadipic acid [cytosol] <=> 2-hydroxyadipic acid [extracellular]

2747. Transport of Allantoin, EC 3.1.1.4
   allantoin [cytosol] <=> allantoin [extracellular]

2748. Transport of S-Adenosyl-L-Methionine, Paracellular Transport, EC 3.1.1.4
   SAM [cytosol] <=> SAM [extracellular]
   Evidence: PMID 15901349

2749. Secretion of 19-Hydroxyandrost-4-Ene-3, 17-Dione, EC 3.1.2.2
   19-Hydroxyandrost-4-Ene-3,17-Dione [cytosol] <=> 19-Hydroxyandrost-4-Ene-3,17-Dione [extracellular]

2750. Transport of Biliverdin, EC 3.1.2.2
   biliverdin [cytosol] + Na+ [cytosol] <=> biliverdin [extracellular] + Na+ [extracellular]

2751. (S)-2-Aminobutanoate, EC 3.1.2.2
   (S)-2-aminobutanoate [cytosol] <=> (S)-2-aminobutanoate [extracellular]

2752. Transport of N-Acetylmethionine, Extracellular, EC 3.1.4.2
   Na+ [cytosol] + N-acetylmethionine [cytosol] <=> Na+ [extracellular] + N-acetylmethionine [extracellular]
   Genes: nac-1
   Evidence: PMID 15337171, 21554324

2753. Transport of N-Acetylmethionine, Intracellular, EC 3.5.1.17
   N-acetylmethionine [cytosol] <=> N-acetylmethionine [mitochondria]
   Evidence: PMID 15337171, 21554324

2754. Transport of Lithocholate, Intracellular
   lithocholate [endoplasmic reticulum] <=> lithocholate [cytosol]

2755. Transport of Lithocholate, Active Transport, EC 6.3.2.11
   ATP [cytosol] + H2O [cytosol] + lithocholate [cytosol] => ADP [cytosol] + H+ [cytosol] + lithocholate [extracellular] + Pi [cytosol]
   Genes: pgp-1 or mrp-1 or mrp-5
   Evidence: PMID 19498215

2756. Transport of Lithocholate, Intracellular
   lithocholate [peroxisome] <=> lithocholate [cytosol]

2757. Transport of Deoxycholate
   3alpha,12alpha-dihydroxy-5beta-cholanate [cytosol] + ATP [cytosol] + H2O [cytosol] => 3alpha,12alpha-dihydroxy-5beta-cholanate [extracellular] + ADP [cytosol] + H+ [cytosol] + Pi [cytosol]
   Genes: pgp-1 or mrp-1 or mrp-5

2758. Transport of 13(S)-HPODE, Active
   13(S)-HPODE [cytosol] + ATP [cytosol] + H2O [cytosol] => 13(S)-HPODE [extracellular] + ADP [cytosol] + H+ [cytosol] + Pi [cytosol]
   Evidence: PMID 9831619, 5555776, 23104810

2759. Transport of 13(S)-HPODE, Diffusion
   13(S)-HPODE [cytosol] <=> 13(S)-HPODE [extracellular]

2760. Transport of 5(S)-HETE, Active Transport
   5(S)-HETE [cytosol] + ATP [cytosol] + H2O [cytosol] => 5(S)-HETE [extracellular] + ADP [cytosol] + H+ [cytosol] + Pi [cytosol]
   Evidence: PMID 9831619, 5555776, 23104810

2761. Transport of 5(S)-HETE, Diffusion
   5(S)-HETE [cytosol] <=> 5(S)-HETE [extracellular]

2762. Transport of Taurodeoxycholate
   ATP [cytosol] + H2O [cytosol] + taurodeoxycholate [cytosol] => ADP [cytosol] + H+ [cytosol] + Pi [cytosol] + taurodeoxycholate [extracellular]
   Genes: pgp-1 or mrp-1 or mrp-5

2763. transport of biomass (cytosol to extracellular)
   biomass [cytosol] => biomass [extracellular]

2764. Transport of Prostaglandin A2, Intracellular
   prostaglandin A2 [mitochondria] <=> prostaglandin A2 [cytosol]

2765. Transport of Prostaglandin A2, Intracellular
   prostaglandin A2 [endoplasmic reticulum] <=> prostaglandin A2 [cytosol]

2766. acyl-CoA pool transport (Cytosol to Peroxisome)
   acyl-CoA pool [cytosol] <=> acyl-CoA pool [peroxisome]

2767. TAG-chylomicron pool transport (Cytosol to Extracellular)
   TAG-chylomicron pool [cytosol] => TAG-chylomicron pool [extracellular]

2768. TAG-chylomicron pool transport (Cytosol to Lysosome)
   TAG-chylomicron pool [cytosol] <=> TAG-chylomicron pool [lysosome]

2769. 1,2-diacylglycerol-LD-PC pool transport(Cytosol to Golgi apparatus)
   1,2-diacylglycerol-LD-PC pool [cytosol] <=> 1,2-diacylglycerol-LD-PC pool [Golgi apparatus]

2770. transport of 1,2-diacylglycerol-LD-PC pool (cytosol to nucleus)
   1,2-diacylglycerol-LD-PC pool [cytosol] <=> 1,2-diacylglycerol-LD-PC pool [nucleus]
   Evidence: PMID 29937227, 32530796
   Note: Lipid with no transporter: the outer nuclear membrane is continuous with the ER and joins the inner nuclear membrane at the nuclear pores, so the lipid reaches the nuclear envelope and inner nuclear membrane by lateral diffusion in this continuous membrane (PMID:29937227, PMID:32530796).

2771. 1,2-diacylglycerol-LD-PC pool transport(Cytosol to Extracellular)
   1,2-diacylglycerol-LD-PC pool [cytosol] => 1,2-diacylglycerol-LD-PC pool [extracellular]

2772. transport of 1,2-diacylglycerol-LD-PI pool (cytosol to nucleus)
   1,2-diacylglycerol-LD-PI pool [cytosol] <=> 1,2-diacylglycerol-LD-PI pool [nucleus]
   Evidence: PMID 29937227, 32530796
   Note: Lipid with no transporter: the outer nuclear membrane is continuous with the ER and joins the inner nuclear membrane at the nuclear pores, so the lipid reaches the nuclear envelope and inner nuclear membrane by lateral diffusion in this continuous membrane (PMID:29937227, PMID:32530796).

2773. CDP-diacylglycerol-CL pool transport(Cytosol to Mitochondria)
   CDP-diacylglycerol-CL pool [cytosol] <=> CDP-diacylglycerol-CL pool [mitochondria]

2774. fatty acid-chylomicron pool transport(Cytosol to Extracellular)
   fatty acid-chylomicron pool [cytosol] => fatty acid-chylomicron pool [extracellular]

2775. fatty acid-VLDL pool transport(Cytosol to Extracellular)
   fatty acid-VLDL pool [cytosol] => fatty acid-VLDL pool [extracellular]

2776. phosphatidate-LD-PI pool transport(Cytosol to Mitochondria)
   phosphatidate-LD-PI pool [cytosol] <=> phosphatidate-LD-PI pool [mitochondria]

2777. phosphatidate-LD-PI pool transport(Cytosol to Endoplasmic reticulum)
   phosphatidate-LD-PI pool [cytosol] <=> phosphatidate-LD-PI pool [endoplasmic reticulum]

2778. phosphatidate-LD-PI pool transport (Cytosol to Golgi apparatus)
   phosphatidate-LD-PI pool [cytosol] <=> phosphatidate-LD-PI pool [Golgi apparatus]

2779. phosphatidate-LD-PS pool transport (Cytosol to Endoplasmic reticulum)
   phosphatidate-LD-PS pool [cytosol] <=> phosphatidate-LD-PS pool [endoplasmic reticulum]

2780. phosphatidate-LD-PS pool transport (Cytosol to Golgi apparatus)
   phosphatidate-LD-PS pool [cytosol] <=> phosphatidate-LD-PS pool [Golgi apparatus]

2781. protein transport (Cytosol to Endoplasmic reticulum)
   [protein] [cytosol] <=> [protein] [endoplasmic reticulum]

2782. N-formyl-L-glutamate transport (Cytosol to Extracellular)
   N-formyl-L-glutamate [cytosol] => N-formyl-L-glutamate [extracellular]

2783. transport of alpha-muricholic acid (cytosol to extracellular)
   ATP [cytosol] + H2O [cytosol] + alpha-muricholic acid [cytosol] => ADP [cytosol] + H+ [cytosol] + Pi [cytosol] + alpha-muricholic acid [extracellular]
   Genes: pgp-1 or mrp-1
   Evidence: PMID 2018466, 6861760

2784. transport of beta-muricholic acid (cytosol to extracellular)
   ATP [cytosol] + H2O [cytosol] + beta-muricholic acid [cytosol] => ADP [cytosol] + H+ [cytosol] + Pi [cytosol] + beta-muricholic acid [extracellular]
   Genes: pgp-1 or mrp-1
   Evidence: PMID 2018466, 6861760

2785. transport of tauro-alpha-muricholic acid (cytosol to extracellular)
   ATP [cytosol] + H2O [cytosol] + tauro-alpha-muricholic acid [cytosol] => ADP [cytosol] + H+ [cytosol] + Pi [cytosol] + tauro-alpha-muricholic acid [extracellular]
   Genes: pgp-1 or mrp-1
   Evidence: PMID 17404808, 19498215

2786. transport of omega-muricholic acid (cytosol to extracellular)
   ATP [cytosol] + H2O [cytosol] + omega-muricholic acid [cytosol] => ADP [cytosol] + H+ [cytosol] + Pi [cytosol] + omega-muricholic acid [extracellular]
   Genes: pgp-1 or mrp-1
   Evidence: PMID 17404808, 19498215

2787. transport of taurodehydrocholic acid (cytosol to extracellular)
   ATP [cytosol] + H2O [cytosol] + taurodehydrocholic acid [cytosol] => ADP [cytosol] + H+ [cytosol] + Pi [cytosol] + taurodehydrocholic acid [extracellular]
   Genes: pgp-1 or mrp-1
   Evidence: PMID 17404808, 19498215

2788. transport of glycohyocholic acid (cytosol to extracellular)
   ATP [cytosol] + H2O [cytosol] + glycohyocholic acid [cytosol] => ADP [cytosol] + H+ [cytosol] + Pi [cytosol] + glycohyocholic acid [extracellular]
   Genes: pgp-1 or mrp-1
   Evidence: PMID 17404808, 19498215

2789. transport of murideoxycholic acid (cytosol to extracellular)
   ATP [cytosol] + H2O [cytosol] + murideoxycholic acid [cytosol] => ADP [cytosol] + H+ [cytosol] + Pi [cytosol] + murideoxycholic acid [extracellular]
   Genes: pgp-1 or mrp-1
   Evidence: PMID 17404808, 19498215

2790. transport of glycodehydrocholic acid (cytosol to extracellular)
   ATP [cytosol] + H2O [cytosol] + glycodehydrocholic acid [cytosol] => ADP [cytosol] + H+ [cytosol] + Pi [cytosol] + glycodehydrocholic acid [extracellular]
   Genes: pgp-1 or mrp-1
   Evidence: PMID 17404808, 19498215

2791. transport of dehydrocholic acid (cytosol to extracellular)
   ATP [cytosol] + H2O [cytosol] + dehydrocholic acid [cytosol] => ADP [cytosol] + H+ [cytosol] + Pi [cytosol] + dehydrocholic acid [extracellular]
   Genes: pgp-1 or mrp-1
   Evidence: PMID 17404808, 19498215

2792. transport of tauro-beta-muricholic acid (cytosol to extracellular)
   ATP [cytosol] + H2O [cytosol] + tauro-beta-muricholic acid [cytosol] => ADP [cytosol] + H+ [cytosol] + Pi [cytosol] + tauro-beta-muricholic acid [extracellular]
   Genes: pgp-1 or mrp-1
   Evidence: PMID 17404808, 19498215

2793. transport of tauro-omega-muricholic acid (cytosol to extracellular)
   ATP [cytosol] + H2O [cytosol] + tauro-omega-muricholic acid [cytosol] => ADP [cytosol] + H+ [cytosol] + Pi [cytosol] + tauro-omega-muricholic acid [extracellular]
   Genes: pgp-1 or mrp-1
   Evidence: PMID 17404808, 19498215

2794. transport of tauro-hyodeoxycholic acid (cytosol to extracellular)
   ATP [cytosol] + H2O [cytosol] + tauro-hyodeoxycholic acid [cytosol] => ADP [cytosol] + H+ [cytosol] + Pi [cytosol] + tauro-hyodeoxycholic acid [extracellular]
   Genes: pgp-1 or mrp-1
   Evidence: PMID 17404808, 19498215

2795. transport of glycohyodeoxycholic acid (cytosol to extracellular)
   ATP [cytosol] + H2O [cytosol] + glycohyodeoxycholic acid [cytosol] => ADP [cytosol] + H+ [cytosol] + Pi [cytosol] + glycohyodeoxycholic acid [extracellular]
   Genes: pgp-1 or mrp-1
   Evidence: PMID 17404808, 19498215

2796. Transport of Lipoxin A4, Proton Symport
   H+ [cytosol] + lipoxin A4 [cytosol] <=> H+ [extracellular] + lipoxin A4 [extracellular]
   Evidence: PMID 7810593

2797. Transport of Lipoxin B4, Proton Symport
   H+ [cytosol] + lipoxin B4 [cytosol] <=> H+ [extracellular] + lipoxin B4 [extracellular]
   Evidence: PMID 7810593

2798. Transport of Anandamide, Diffusion
   anandamide [cytosol] <=> anandamide [extracellular]
   Evidence: PMID 15979096, 15930521

2799. Transport of 5, 6-EET, Active Transport
   5,6-EET [cytosol] + ATP [cytosol] + H2O [cytosol] => 5,6-EET [extracellular] + ADP [cytosol] + H+ [cytosol] + Pi [cytosol]
   Evidence: PMID 9831619, 5555776, 23104810

2800. Transport of 5, 6-EET, Diffusion
   5,6-EET [cytosol] <=> 5,6-EET [extracellular]

2801. Transport of 8, 9-EET, Diffusion
   8,9-EET [cytosol] <=> 8,9-EET [extracellular]

2802. Transport of 8, 9-EET, Active Transport
   8,9-EET [cytosol] + ATP [cytosol] + H2O [cytosol] => 8,9-EET [extracellular] + ADP [cytosol] + H+ [cytosol] + Pi [cytosol]
   Evidence: PMID 9831619, 5555776, 23104810

2803. Transport of 9 (10)-Epome, Active Transport
   9(10)-EpOME [cytosol] + ATP [cytosol] + H2O [cytosol] => 9(10)-EpOME [extracellular] + ADP [cytosol] + H+ [cytosol] + Pi [cytosol]
   Evidence: PMID 9831619, 5555776, 23104810

2804. Transport of 9 (10)-Epome, Diffusion
   9(10)-EpOME [cytosol] <=> 9(10)-EpOME [extracellular]

2805. Transport of 12 (13)-Epome, FATP
   12(13)-EpOME [cytosol] + ATP [cytosol] + H2O [cytosol] => 12(13)-EpOME [extracellular] + ADP [cytosol] + H+ [cytosol] + Pi [cytosol]
   Evidence: PMID 9831619, 5555776, 23104810

2806. Transport of 12 (13)-Epome, Diffusion
   12(13)-EpOME [cytosol] <=> 12(13)-EpOME [extracellular]

2807. Transport of 6-Oxo-Prostaglandin F1Alpha, Intracellular
   6-oxo-prostaglandin F1alpha [endoplasmic reticulum] <=> 6-oxo-prostaglandin F1alpha [cytosol]

2808. transport of 5beta-cholestane-3alpha,7alpha,12alpha,2... (cytosol to extracellular)
   5beta-cholestane-3alpha,7alpha,12alpha,24s,25-pentol [cytosol] + ATP [cytosol] + H2O [cytosol] => 5beta-cholestane-3alpha,7alpha,12alpha,24s,25-pentol [extracellular] + ADP [cytosol] + H+ [cytosol] + Pi [cytosol]
   Genes: pgp-1 or mrp-1

2809. Active Transport of 8-Dehydrocholesterol
   ATP [cytosol] + H2O [cytosol] + 8-Dehydrocholesterol [cytosol] => ADP [cytosol] + H+ [cytosol] + Pi [cytosol] + 8-Dehydrocholesterol [extracellular]

2810. Transport of 8-Dehydrocholesterol, Diffusion
   8-Dehydrocholesterol [cytosol] <=> 8-Dehydrocholesterol [extracellular]

2811. Transport of Acetyl-Alanine
   N-acetyl-L-alanine [cytosol] <=> N-acetyl-L-alanine [extracellular]

2812. Transport of N-Acetyl-L-Asparagine
   N-acetyl-L-asparagine [cytosol] <=> N-acetyl-L-asparagine [extracellular]

2813. Transport of 6-Trans-Leukotriene B4, Active Transport
   6-trans-LTB4 [cytosol] + ATP [cytosol] + H2O [cytosol] => 6-trans-LTB4 [extracellular] + ADP [cytosol] + H+ [cytosol] + Pi [cytosol]
   Evidence: PMID 7966417

2814. Transport of Androsterone Sulfate
   androsterone sulfate [cytosol] <=> androsterone sulfate [extracellular]
   Evidence: PMID 20649839, 16317684

2815. Transport of 5, 12, 20-Trihete, Active Transport
   5,12,20-TriHETE [cytosol] + ATP [cytosol] + H2O [cytosol] => 5,12,20-TriHETE [extracellular] + ADP [cytosol] + H+ [cytosol] + Pi [cytosol]
   Evidence: PMID 7966417

2816. Transport of Leukotriene B5, Active Transport
   ATP [cytosol] + H2O [cytosol] + leukotriene B5 [cytosol] => ADP [cytosol] + H+ [cytosol] + leukotriene B5 [extracellular] + Pi [cytosol]
   Evidence: PMID 7966417

2817. Intracellular Transport of Cortisone
   cortisone [endoplasmic reticulum] <=> cortisone [cytosol]
   Evidence: PMID 20649839, 16317684

2818. Extracellular Transport of Cortisone
   cortisone [cytosol] <=> cortisone [extracellular]
   Evidence: PMID 20649839, 16317684

2819. Transport of dodecanedioic acid by FATP
   ATP [cytosol] + H2O [cytosol] + dodecanedioic acid [cytosol] => ADP [cytosol] + H+ [cytosol] + Pi [cytosol] + dodecanedioic acid [extracellular]
   Evidence: PMID 24653705, 9831619, 5555776, 23104810

2820. Transport of dodecanedioic acid by Diffusion
   dodecanedioic acid [cytosol] <=> dodecanedioic acid [extracellular]

2821. Transport of N-Formimidoyl-L-Glutamate
   N-formimino-L-glutamate [cytosol] <=> N-formimino-L-glutamate [extracellular]

2822. Transport of Galactitol
   galactitol [cytosol] <=> galactitol [extracellular]

2823. Transport of Glycerol-2-Phosphate
   2 H+ [cytosol] + Glycerol 2-Phosphate [cytosol] <=> 2 H+ [extracellular] + Glycerol 2-Phosphate [extracellular]

2824. Transport of Hexadecanediocacid by FATP
   ATP [cytosol] + H2O [cytosol] + Hexadecanediocacid [cytosol] => ADP [cytosol] + H+ [cytosol] + Pi [cytosol] + Hexadecanediocacid [extracellular]
   Evidence: PMID 24653705, 9831619, 5555776, 23104810

2825. Transport of Hexadecanediocacid by Diffusion
   Hexadecanediocacid [cytosol] <=> Hexadecanediocacid [extracellular]
   Evidence: PMID 10331655, 11478366

2826. Transport of Homogentisate
   homogentisate [cytosol] <=> homogentisate [extracellular]

2827. Transport of Homocitrulline
   Homocitrulline [cytosol] <=> Homocitrulline [extracellular]

2828. transport of 3-(3-Hydroxy-Phenyl)Propionate (cytosol to extracellular)
   H+ [extracellular] + 3-(3-Hydroxy-Phenyl)Propionate [extracellular] <=> H+ [cytosol] + 3-(3-Hydroxy-Phenyl)Propionate [cytosol]
   Evidence: PMID 15479001, 12663291, 12739169

2829. Transport of Hexanoate, Peroxisome
   hexanoyl-CoA [peroxisome] <=> hexanoyl-CoA [cytosol]

2830. transport of hexanoyl-CoA (cytosol to mitochondria)
   hexanoyl-CoA [cytosol] <=> hexanoyl-CoA [mitochondria]
   Genes: acbp-1

2831. Transport of Hexanoate, Cytosol
   hexanoyl-CoA [cytosol] <=> hexanoyl-CoA [extracellular]

2832. Transport of W-Carboxy Leukotriene B4, Active Transport
   20-COOH-LTB4 [cytosol] + ATP [cytosol] + H2O [cytosol] => 20-COOH-LTB4 [extracellular] + ADP [cytosol] + H+ [cytosol] + Pi [cytosol]
   Evidence: PMID 7966417

2833. Transport of W-Hydroxyl Leukotriene B4, Intracellular Transport
   20-OH-LTB4 [endoplasmic reticulum] + ATP [endoplasmic reticulum] + H2O [endoplasmic reticulum] => 20-OH-LTB4 [cytosol] + ADP [endoplasmic reticulum] + H+ [endoplasmic reticulum] + Pi [endoplasmic reticulum]
   Evidence: PMID 7966417

2834. Transport of W-Hydroxyl Leukotriene B4, Active Transport
   20-OH-LTB4 [cytosol] + ATP [cytosol] + H2O [cytosol] => 20-OH-LTB4 [extracellular] + ADP [cytosol] + H+ [cytosol] + Pi [cytosol]
   Evidence: PMID 7966417

2835. Transport of L-Pipecolic Acid by Sodium Symport, Extracellular
   L-pipecolate [cytosol] + Na+ [cytosol] <=> L-pipecolate [extracellular] + Na+ [extracellular]
   Evidence: PMID 7464982

2836. Transport of L-Pipecolic Acid by Sodium Symport, Intracellular
   L-pipecolate [cytosol] + Na+ [cytosol] <=> L-pipecolate [peroxisome] + Na+ [peroxisome]
   Evidence: PMID 7464982